Chromatin organisation > post-translational histone modification > histone lysine methylation > class-I histone methyltransferase activities > PRC2 histone methylation complex > VRN/FIS/EMF core subcomplexes > component MSI1
Allium sativum, MapMan bin assignment (PLAZA 5.0)

Identifier: 12.3.3.2.1.1.1
Parent bin: Chromatin organisation > post-translational histone modification > histone lysine methylation > class-I histone methyltransferase activities > PRC2 histone methylation complex > VRN/FIS/EMF core subcomplexes

Genes assigned to this bin (1):
- Asa3G00176
